Gut microbiome atlas model msp_0440: Riboflavin metabolism
Organism: unclassified Roseburia (metagenomic species pangenome msp_0440)
10 reactions.
The model file names no subsystems; reactions are grouped by the subsystem or pathway that their identifiers have in BiGG, VMH, KEGG or MetaCyc, so a group may be only a fragment of its pathway.

1. GTP 7,8-8,9-dihydrolase (pyrophosphate-forming) (rxn00300), EC 3.5.4.25
   3 H2O + GTP -> PPi + Formate + H+ + 2,5-Diamino-6-(5'-phosphoribosylamino)-4-pyrimidineone  (cytosol)

2. 2,5-Diamino-6-hydroxy-4-(5-phosphoribosylamino)-pyrimidine (rxn02475), EC 3.5.4.26
   H2O + H+ + 2,5-Diamino-6-(5'-phosphoribosylamino)-4-pyrimidineone -> NH3 + 5-Amino-6--5-phosphoribosylaminouracil  (cytosol)

3. 5-amino-6-(5-phosphoribitylamino)uracil:NADP+ 1'-oxidoreductase (rxn02474), EC 1.1.1.193
   NADPH + H+ + 5-Amino-6--5-phosphoribosylaminouracil -> NADP + 5-Amino-6--5-phosphoribitylaminouracil  (cytosol)

4. pyrimidine phosphatase (rxn05039), EC 3.1.3.-
   H2O + 5-Amino-6--5-phosphoribitylaminouracil -> Phosphate + H+ + 4--1-D-Ribitylamino-5-aminouracil  (cytosol)

5. 6,7-Dimethyl-8-(1-D-ribityl)lumazine:6,7-dimethyl-8-(1-D-ribityl) (rxn03080), EC 2.5.1.9
   4--1-D-Ribitylamino-5-aminouracil + 3-4-dihydroxy-2-butanone4-phosphate <-> 2 H2O + Phosphate + H+ + 6-7-Dimethyl-8--1-D-ribityllumazine  (cytosol)

6. 6,7-Dimethyl-8-(1-D-ribityl)lumazine:6,7-dimethyl-8-(1-D-ribityl) (rxn00048), EC 2.5.1.9
   2 6-7-Dimethyl-8--1-D-ribityllumazine -> Riboflavin + 4--1-D-Ribitylamino-5-aminouracil  (cytosol)

7. ATP:riboflavin 5'-phosphotransferase (rxn00392), EC 2.7.1.26
   ATP + Riboflavin -> ADP + FMN  (cytosol)

8. ATP:FMN adenylyltransferase (rxn00122), EC 2.7.7.2
   ATP + FMN -> PPi + FAD  (cytosol)

9. Riboflavin-5-phosphate phosphohydrolase (acid optimum) (rxn00391), EC 3.1.3.2
   H2O + FMN -> Phosphate + H+ + Riboflavin  (cytosol)

10. 3,4-Dihydroxy-2-butanone 4-phosphate synthase (rxn05040), EC 4.1.99.12
   D-Ribulose5-phosphate -> Formate + H+ + 3-4-dihydroxy-2-butanone4-phosphate  (cytosol)